EMBL GEMs Coxiella burnetii RSA 493: Sterol Biosynthesis
Organism: Coxiella burnetii RSA 493
6 reactions and 3 genes.
The model file names no subsystems; reactions are grouped by the subsystem or pathway that their identifiers have in BiGG, VMH, KEGG or MetaCyc, so a group may be only a fragment of its pathway.

1. Mevalonate kinase  atp, EC 2.7.1.36
   ATP + R Mevalonate → ADP + H+ + R 5 Phosphomevalonate  (cytosol)
   Genes: CBU_0608 or CBU_0609

2. Phosphomevalonate kinase, EC 2.7.4.2
   ATP + R 5 Phosphomevalonate → ADP + R 5 Diphosphomevalonate  (cytosol)

3. Diphosphomevalonate decarboxylase, EC 4.1.1.33
   ATP + R 5 Diphosphomevalonate → ADP + CO2 + Isopentenyl diphosphate + Phosphate  (cytosol)
   Genes: mvaD

4. Mevalonate kinase  ctp, EC 2.7.1.36
   CTP + R Mevalonate → CDP + H+ + R 5 Phosphomevalonate  (cytosol)
   Genes: CBU_0609

5. Mevalonate kinase  gtp, EC 2.7.1.36
   GTP + R Mevalonate → GDP + H+ + R 5 Phosphomevalonate  (cytosol)
   Genes: CBU_0609

6. Mevalonate kinase  utp, EC 2.7.1.36
   UTP + R Mevalonate → H+ + UDP + R 5 Phosphomevalonate  (cytosol)
   Genes: CBU_0609

Genes: mvaD, CBU_0608, CBU_0609